138300.6 (emmamglass/ProbioticsAndWomensHealth): Carbon fixation in photosynthetic organisms
Organism: Kytococcus schroeteri
3 reactions and 3 genes.
The model file names no subsystems; reactions are grouped by the subsystem or pathway that their identifiers have in BiGG, VMH, KEGG or MetaCyc, so a group may be only a fragment of its pathway.
The model names genes by KEGG entries, such as kse:Ksed_02820. These are probably homologs, not this organism's own genes.

1. D-fructose-6-phosphate D-erythrose-4-phosphate-lyase (adding phosphate, acetyl-phosphate-forming) (rxn15060_c), EC 4.1.2.22
   6-O-phosphonato-beta-D-fructofuranose + Phosphate → H2O + Acetylphosphate + D-Erythrose4-phosphate  (cytosol)
   Genes: kse:Ksed_02820

2. Transketolase, Putative (rxn31366_c), EC 2.2.1.1
   D-fructose-6-phosphate + Glyceraldehyde3-phosphate ⇌ D-Xylulose5-phosphate + D-Erythrose4-phosphate  (cytosol)
   Genes: kse:Ksed_13210

3. Sedoheptulose 1,7-Bisphosphate D-Glyceraldehyde-3-Phosphate-Lyase (rxn31868_c), EC 4.1.2.-, 4.1.2.13
   Glycerone-phosphate + D-Erythrose4-phosphate ⇌ Sedoheptulose 1,7-bisphosphate  (cytosol)
   Genes: kse:Ksed_05650